Organism: Nocardioides zeae. Proteins placed by automatic annotation (unreviewed entries).

Sub-pathway: 5-phospho-alpha-D-ribose 1-diphosphate from D-ribose 5-phosphate (route I)
Step 1 of 1: ribose-phosphate diphosphokinase (EC 2.7.6.1). Genes: prs (G3T38_11460, A0A6P0HJU5)
  D-ribose 5-phosphate + ATP = 5-phospho-alpha-D-ribose 1-diphosphate + AMP + H(+) [RHEA:15609]

Pathway: 5-phospho-alpha-D-ribose 1-diphosphate biosynthesis (metabolic intermediate biosynthesis) in Nocardioides zeae.
